Nitrate reduction (assimilation) in Kluyvera genomosp. 2

Class: Nitrogen metabolism. Proteins placed by automatic annotation (unreviewed entries).

Other members. Genes: nirD (C8256_17265, A0A2T2XYY0), C8256_06435 (A0A2T2Y5Y4)
